L-alanine degradation via transaminase pathway in Amborella trichopoda

Class: Amino-acid degradation. Proteins placed by automatic annotation (unreviewed entries).

Sub-pathway: pyruvate from L-alanine
Step 1 of 1: alanine--glyoxylate transaminase (EC 2.6.1.44); glycine transaminase (EC 2.6.1.4). Genes: AMTR_s00083p00031040 (W1P3J8)
  glyoxylate + L-alanine = glycine + pyruvate [RHEA:24248]
  glycine + 2-oxoglutarate = glyoxylate + L-glutamate [RHEA:14089]

Not placed at a step:
Other members. Genes: AMTR_s00129p00080070 (W1NLB3)
